Organism: Rattus norvegicus (translated from human by orthology)

Regulation collected from pathway and interaction resources:
Pcdh19 activates [this gene product] [SIGNOR; PMID 29360992]
Signalling regulators without a cited paper, each activates [this gene product]: Uba1, Ube2a, Ube3a [Wang]

Target: Gabra5
Identifier: P19969
Protein name: Gamma-aminobutyric acid receptor subunit alpha-5